starch biosynthesis

Organism: Arabidopsis lyrata
Source: AlyrataCyc enzyme list, placed on PMN pathways by enzyme name (computationally predicted pathway/genome database)

Identifier: PWY-622
Pathway class: Glycogen and Starch Biosynthesis
Part of: superpathway of sucrose and starch metabolism I (non-photosynthetic tissue)
Linked pathways: 3-phospho-D-glycerate -> Calvin-Benson-Bassham cycle; β-D-fructofuranose 6-phosphate -> Calvin-Benson-Bassham cycle; starch -> starch degradation II
Expected taxonomic range: Rhodophyta; Cyanobacteriota; Viridiplantae
Evidence in the reference record: experimental
References: PMID 10929100, 18400487, 23393426, 18815382, 11208806, 21185717, 12239416

Summary (from the reference record of this pathway):
General Background Glycogen and starch, megadalton-sized glucose polymers, are the major reservoir of readily available energy and carbon compounds in most living organisms, ranging from archaea, eubacteria and yeasts, up to higher eukaryotes including plants and animals. Only parasites seem to lack enzymes for the metabolism of these compounds [PMID 12175798]. The linkages between the glucose units in glycogen are comprised of approximately 90% α-1,4 linkages, with the remainder being α-1,6 branch glucosyl linkages. The average chain length is about 12 to 14 glucose units. T he structure of starch in higher plants differs from that of glycogen in animals and bacteria in that amylopectin, a major component of starch, has a highly organized structure designated as tandem-cluster structure, in which the structural unit clusters are tandem-linked to form amylopectin molecules. The tandem-cluster structure of amylopectin is considered to be synthesized by concerted reactions catalyzed by three classes of enzymes, i.e. starch synthase, starch branching enzyme and starch debranching enzyme, each of which is composed of multiple isozymes having different contribution to the cluster structure. In contrast, it is generally accepted that glycogen can be synthesized by a single form of glycogen synthase and glycogen branching enzyme in animals and bacteria. Glycogen and starch synthases are classified in two large and distinct famillies: the mammalian and yeast enzymes utilize UDP-α-D-glucose as the glucosyl group donor (see glycogen biosynthesis), while bacterial and plant enzymes prefer ADP-α-D-glucose (see glycogen biosynthesis I (from ADP-D-Glucose) and starch biosynthesis). It has been reported that cyanobacteria synthesize glycogen while red algae produce floridean-starch with structure that is intermediate between starch and glycogen, and that green algae accumulate amylopectin-like polysaccharides. However, some cyanobacteria have distinct α-polyglucans (which were designated as semi-amylopectin), making them a transition point between glycogen and starch biosynthesis [PMID 15695453]. About This Pathway Starch is an α-glucan. Its counter part in animals is glycogen. There are two types of starch: amylose and amylopectin. Amylose contains up to several thousand α-glucosyl units linked almost exclusively in α(1->4) linkage with very few branches of α(1->6) linkage. Amylose accounts for 30% of starch. Amylopectin, on the other hand is a much more branched molecule and contains up to several million glucosyl residues. Amylopectin accounts for 70% of starch. Starch is synthesized in plastids, including chloroplasts in photosynthetic tissues and amyloplasts in non-photosynthetic tissues such as seeds, roots, and tubers. Starch synthesized in chloroplasts of photosynthetic tissues is degraded to hexoses during the dark period. The derived hexoses are exported to the cytosol and used in sucrose synthesis. But the majority of hexoses derived from starch degradation are converted to triose phosphate which is then transported to the cytosol for sucrose synthesis. Sucrose can be readily transported to non-photosynthetic tissues to support plant growth or for starch synthesis in amyloplasts. The starch biosynthesis pathway depicted here includes both chloroplast and amyloplast pathways. The starting point for chloroplast pathway is fructose-6-phosphate, a product of photosynthetic carbon fixation. The starting point for amyloplast pathway is glucose-1-phosphate, a product of sucrose degradation. Studies from potato, pea, and maize indicate that glucose-6-phosphate, in addition to glucose-1-phosphate, can be imported into the amyloplast and can serve as the starting point for starch biosynthesis [PMID 10929100].

Steps:
1. β-D-fructofuranose 6-phosphate <=> α-D-glucose 6-phosphate (EC 5.3.1.9; PGLUCISOM-RXN)
   enzyme: glucose-6-phosphate isomerase, encoded by AL1G53360, AL7G28580
2. D-glucopyranose 6-phosphate <=> α-D-glucopyranose 1-phosphate (EC 5.4.2.2; PHOSPHOGLUCMUT-RXN)
   enzyme: phosphoglucomutase, encoded by AL6G28620, AL2G30170, AL2G30270, AL1G36860, AL8G26110
3. H+ + α-D-glucopyranose 1-phosphate + ATP => ADP-α-D-glucose + diphosphate (EC 2.7.7.27; GLUC1PADENYLTRANS-RXN)
   enzyme: glucose-1-phosphate adenylyltransferase, encoded by AL7G11180, AL6G30670, AL4G19500, AL3G41820, AL1G15510, AL4G10790, AL8G21020, AL1G41200
4. ADP-α-D-glucose + a (1→4)-α-D-glucan => ADP + a (1→4)-α-D-glucan (EC 2.4.1.21; GLYCOGENSYN-RXN)
   enzyme: glycogen synthase, encoded by AL3G11070, AL5G11880, AL1G22860, AL8G43340, AL7G36170, AL6G35740
5. a (1→4)-α-D-glucan => a (1,6)-α-D-glucosyl-(1,4)-α-glucan (EC 2.4.1.18; RXN-14371)
   enzyme: 1,4-alpha-glucan branching enzyme, encoded by AL6G13160, AL219U10030, AL3G34160, AL4G32550
6. n (1,6)-α-D-glucosyl-(1,4)-α-glucan + n H2O => n maltooligosaccharide + n (1,6)-α-D-glucosyl-(1,4)-α-glucan (EC 3.2.1.68; RXN-14380)
   enzyme: Isoamylase, encoded by AL6G41470, AL4G37510, AL1G12820
7. n (1,6)-α-D-glucosyl-(1,4)-α-glucan => n amylopectin (RXN-14374; location: chloroplast stroma)
   no enzyme is linked to this step in the database
8. ADP-α-D-glucose + n (1→4)-α-D-glucan => ADP + n α-amylose (EC 2.4.1.242; RXN-14378)
   no enzyme is linked to this step in the database
   follows step 4
9. n α-amylose => n amylopectin (EC 2.4.1.18; RXN-14372)
   no enzyme is linked to this step in the database
10. n amylopectin + α-amylose => n starch (RXN-14373)
   no enzyme is linked to this step in the database
   follows step 8, 7

Genes (28): AL1G53360, AL7G28580, AL6G28620, AL2G30170, AL2G30270, AL1G36860, AL8G26110, AL7G11180, AL6G30670, AL4G19500, AL3G41820, AL1G15510, AL4G10790, AL8G21020, AL1G41200, AL3G11070, AL5G11880, AL1G22860, AL8G43340, AL7G36170, AL6G35740, AL6G13160, AL219U10030, AL3G34160, AL4G32550, AL6G41470, AL4G37510, AL1G12820
